Pathway: Tropane, piperidine and pyridine alkaloid biosynthesis - Martes martes (European pine marten)
KEGG pathway mmaq00960
Organism: Martes martes (European pine marten)
The steps and any description are KEGG's general ones. This genome's genes are matched to them by orthology.
Only part of this genome's gene assignments is listed here.
Class: Metabolism > Biosynthesis of other secondary metabolites

## Reactions
Cadaverine => 5-Aminopentanal. Cadaverine + H2O + Oxygen <=> 5-Aminopentanal + Ammonia + Hydrogen peroxide (R06740, EC 1.4.3.21). Catalysed by primary-amine oxidase: AOC2 (308356988), AOC3 (308357058), LOC308357093 (308357093).
L-Phenylalanine <=> Phenylpyruvate. L-Phenylalanine + 2-Oxoglutarate <=> Phenylpyruvate + L-Glutamate (R00694, EC 2.6.1.1, 2.6.1.5). Catalysed by tyrosine aminotransferase: TAT (308358824); aspartate aminotransferase, mitochondrial: GOT2 (308358000).
N-Methylputrescine => 1-Methylpyrrolinium. N-Methylputrescine + Oxygen + H+ <=> 1-Methylpyrrolinium + Hydrogen peroxide + Ammonia (R04027, EC 1.4.3.21). Catalysed by primary-amine oxidase: AOC2, AOC3, LOC308357093.
